# Chloroalkane and chloroalkene degradation - Weissella sagaensis
KEGG pathway wsa00625
Organism: Weissella sagaensis (Prokaryotes > Bacteria > Bacilli > Weissella)
Genes are placed on KEGG's reference pathway by orthology. The organism may not use every step.
Only part of this genome's gene assignments is listed here.
Class: Metabolism > Xenobiotics biodegradation and metabolism

Reactions:
* trans-3-Chloro-2-propene-1-ol => trans-3-Chloroallyl aldehyde. trans-3-Chloro-2-propene-1-ol + NAD+ <=> trans-3-Chloroallyl aldehyde + NADH + H+ (R05233, EC 1.1.1.1). Catalysed by acetaldehyde dehydrogenase / alcohol dehydrogenase: adhE (AB9G37_08375).
* cis-3-Chloro-2-propene-1-ol => cis-3-Chloroallyl aldehyde. cis-3-Chloro-2-propene-1-ol + NAD+ <=> cis-3-Chloroallyl aldehyde + NADH + H+ (R05234, EC 1.1.1.1). Catalysed by acetaldehyde dehydrogenase / alcohol dehydrogenase: adhE.
